# Porphyrin metabolism - Weissella diestrammenae
KEGG pathway wdi00860
Organism: Weissella diestrammenae (Prokaryotes > Bacteria > Bacilli > Weissella)
Genes are placed on KEGG's reference pathway by orthology. The organism may not use every step.
Class: Metabolism > Metabolism of cofactors and vitamins

Reactions
* Protoporphyrin => Heme. Protoporphyrin + Fe2+ <=> Heme + 2 H+ (R00310, EC 4.98.1.1). Catalysed by protoporphyrin/coproporphyrin ferrochelatase: hemH (H9L19_04155).
* Coproporphyrin III => Fe-coproporphyrin III. Fe-coproporphyrin III + 2 H+ <=> Coproporphyrin III + Fe2+ (R11329, EC 4.99.1.9). Catalysed by protoporphyrin/coproporphyrin ferrochelatase: hemH.
